# RNA biosynthesis > RNA polymerase II-dependent transcription > transcription elongation > PAF1C transcription initiation and elongation complex > component VIP5/RTF1

Organism: Davidia involucrata
Source: MapMan bin assignment (PLAZA 5.0)

Genes assigned to this bin (1):
- Dinv07531

Identifier: 15.3.5.1.3
Parent bin: RNA biosynthesis > RNA polymerase II-dependent transcription > transcription elongation > PAF1C transcription initiation and elongation complex
